A KEGG organism pathway
Organism: Paenibacillus polysaccharolyticus WG01
Projected from a reference pathway through KEGG orthologs, so not all of it need apply to this organism.
Only part of this genome's gene assignments is listed here.

Reactions
- Urea => Ammonia + HCO3-. Urea + 2 H2O <=> HCO3- + 2 Ammonia (R13420, EC 3.5.1.5). Catalysed by urease subunit alpha: ureC (ACBP56_29290).

The pathway described above: Arginine biosynthesis - Paenibacillus polysaccharolyticus WG01
KEGG pathway ppos00220
Class: Metabolism > Amino acid metabolism
